Zeatin biosynthesis in Anabaena variabilis (strain ATCC 29413 / PCC 7937)
Subsystem of Path2Models BMID000000140898, a genome-scale metabolic model of Anabaena variabilis (strain ATCC 29413 / PCC 7937). It holds 3 reactions and 3 genes.
The model assigns no subsystems; reactions are grouped by the KEGG pathway of their KEGG reaction, so a group may be only a fragment of its pathway. Arrows are two-way because the pipeline did not curate directions.

1. delta2-isopentenyl-diphosphate:tRNA isopentenyltransferase (MNXR59223_i), EC 2.5.1.75, 2.5.1.8
   Dimethylallyl diphosphate + polynucleotide ⇌ diphosphate(3-) + tRNA containing 6-isopentenyladenosine  (intracellular)
   Genes: Ava_2518

2. 2-Isopentenyl-diphosphate:AMP delta2-isopentenyltransferase (MNXR56965_i), EC 2.5.1.27
   Dimethylallyl diphosphate + AMP ⇌ diphosphate(3-) + N(6)-(dimethylallyl)adenosine 5'-phosphate(2-)  (intracellular)
   Genes: MetaCyc_GCY3_2744_MONOMER

3. N6-dimethylallyladenine:(acceptor) oxidoreductase (MNXR56610_i), EC 1.5.99.12
   3-methylbut-2-enal + adenine + AH2 ⇌ N(6)-dimethylallyladenine + H2O + an oxidized electron acceptor  (intracellular)
   Genes: MetaCyc_GCY3_4778_MONOMER

Genes: Ava_2518, MetaCyc_GCY3_2744_MONOMER, MetaCyc_GCY3_4778_MONOMER